Phosphatidylinositol 4-phosphate 3-kinase C2 domain-containing subunit gamma (Phosphatidylinositol 4,5-bisphosphate 3-kinase catalytic subunit alpha isoform, PIK3CA, UniProt P32871)

Organism: Bos taurus
EC: 2.7.1.153, 2.7.11.1

Function
Phosphoinositide-3-kinase (PI3K) that phosphorylates PtdIns (Phosphatidylinositol), PtdIns4P (Phosphatidylinositol 4-phosphate) and PtdIns(4,5)P2 (Phosphatidylinositol 4,5-bisphosphate) to generate phosphatidylinositol 3,4,5-trisphosphate (PIP3). PIP3 plays a key role by recruiting PH domain-containing proteins to the membrane, including AKT1 and PDPK1, activating signaling cascades involved in cell growth, survival, proliferation, motility and morphology. Participates in cellular signaling in response to various growth factors. Involved in the activation of AKT1 upon stimulation by receptor tyrosine kinases ligands such as EGF, insulin, IGF1, VEGFA and PDGF. Involved in signaling via insulin-receptor substrate (IRS) proteins. Essential in endothelial cell migration during vascular development through VEGFA signaling, possibly by regulating RhoA activity. Required for lymphatic vasculature development, possibly by binding to RAS and by activation by EGF and FGF2, but not by PDGF. Regulates invadopodia formation through the PDPK1-AKT1 pathway. Participates in cardiomyogenesis in embryonic stem cells through a AKT1 pathway. Participates in vasculogenesis in embryonic stem cells through PDK1 and protein kinase C pathway (By similarity). Also has serine-protein kinase activity: phosphorylates PIK3R1 (p85alpha regulatory subunit), EIF4EBP1 and HRAS. Plays a role in the positive regulation of phagocytosis and pinocytosis (By similarity).

Regulation
Gαi activates (+) Phosphatidylinositol 4-phosphate 3-kinase C2 domain-containing subunit gamma
Phosphatidylinositol 4-phosphate 3-kinase C2 domain-containing subunit gamma activates (+) FAK, PYK2, CRK, PAXILLIN
GNB1, GNGT1 activates (+) Phosphatidylinositol 4-phosphate 3-kinase C2 domain-containing subunit gamma